# Phytohormones > signalling peptides > CRP (cysteine-rich-peptide) category

Organism: Arabidopsis thaliana
Source: MapMan bin assignment (Mercator4 X4, Ensembl Plants 39)

Phytohormones > signalling peptides > CRP (cysteine-rich-peptide) category > GASA/GAST family (15):
AT1G10588, AT1G22690, AT2G14900, AT2G18420, AT2G30810, AT2G39540, AT3G10185, AT5G14920, AT5G59845, GASA1, GASA2, GASA3, GASA4, GASA5, GASA6

Phytohormones > signalling peptides > CRP (cysteine-rich-peptide) category > STIG1 family (6):
AT1G11925, AT1G50650, AT1G50720, AT4G26880, AT5G55110, GRI

Phytohormones > signalling peptides > CRP (cysteine-rich-peptide) category > EPF/EPFL family (14):
AT1G71866, AT1G80133, AT3G13898, AT4G37810, AT5G10310, CHAL, CLL1, CLL2, EPF2, ERL1, ERL2, RLP29, STOMAGEN, TMM

Phytohormones > signalling peptides > CRP (cysteine-rich-peptide) category > RALF/RALFL family (44):
- ANX2 (Malectin/receptor-like protein kinase family protein)
- RALFL21 (RALF-like 21)
- RALFL2 (RALF-like 2)
- RALFL13 (RALF-like 13)
- AT2G32885 (Rapid alkalinization factor (RALF) family protein)
- RALFL24 (ralf-like 24)
- RALFL26 (ralf-like 26)
- RALFL19 (ralf-like 19)
- RALFL11 (ralf-like 11)
- AT5G61350 (Protein kinase superfamily protein)
- RALFL25 (ralf-like 25)
- RALFL31 (ralf-like 31)
- AT4G39110 (Malectin/receptor-like protein kinase family protein)
- RALFL7 (RALF-like 7)
- RALFL22 (ralf-like 22)
- RALFL5 (RALF-like 5)
- RALFL15 (RALF-like 15)
- RALFL6 (RALF-like 6)
- AT2G23200 (Protein kinase superfamily protein)
- RALFL14 (ralf-like 14)
- RALFL18 (ralf-like 18)
- RALFL3 (RALF-like 3)
- AT2G39360 (Protein kinase superfamily protein)
- AT5G38990 (Malectin/receptor-like protein kinase family protein)
- RALFL20 (RALF-like 20)
- RALFL29 (RALF-like 29)
- RALFL30 (RALF-like 30)
- RALFL28 (ralf-like 28)
- AT2G21480 (Malectin/receptor-like protein kinase family protein)
- RALFL16 (RALF-like 16)
- AT5G39000 (Malectin/receptor-like protein kinase family protein)
- AT1G60913 (Rapid alkalinization factor (RALF) family protein)
- RALFL10 (ralf-like 10)
- RALFL8 (ralf-like 8)
- RALFL33 (ralf-like 33)
- RALF23 (rapid alkalinization factor 23)
- RALFL34 (ralf-like 34)
- RALFL12 (RALF-like 12)
- RALFL4 (ralf-like 4)
- RALFL32 (ralf-like 32)
- ANX1 (Malectin/receptor-like protein kinase family protein)
- AT5G59700 (Protein kinase superfamily protein)
- RALFL9 (ralf-like 9)
- AT4G14020 (Rapid alkalinization factor (RALF) family protein)

Phytohormones > signalling peptides > CRP (cysteine-rich-peptide) category > EC1 family (5):
EC1.5, EC1.1, EC1.3, EC1.2, EC1.4

Identifier: 11.10.2
Parent bin: Phytohormones > signalling peptides
Child terms with annotated genes: Phytohormones > signalling peptides > CRP (cysteine-rich-peptide) category > GASA/GAST family (15); Phytohormones > signalling peptides > CRP (cysteine-rich-peptide) category > STIG1 family (6); Phytohormones > signalling peptides > CRP (cysteine-rich-peptide) category > EPF/EPFL family (14); Phytohormones > signalling peptides > CRP (cysteine-rich-peptide) category > RALF/RALFL family (44); Phytohormones > signalling peptides > CRP (cysteine-rich-peptide) category > EC1 family (5)
